L-arginine biosynthesis in Kitasatospora setae KM-6054

Class: Amino-acid biosynthesis. Proteins placed by automatic annotation (unreviewed entries).

Sub-pathway: N(2)-acetyl-L-ornithine from L-glutamate
Step 1 of 4: amino-acid N-acetyltransferase (EC 2.3.1.1); glutamate N-acetyltransferase (EC 2.3.1.35). Genes: argJ (KSE_14900, E4N7Y6)
  L-glutamate + acetyl-CoA = N-acetyl-L-glutamate + CoA + H(+) [RHEA:24292]
  N(2)-acetyl-L-ornithine + L-glutamate = N-acetyl-L-glutamate + L-ornithine [RHEA:15349]
Step 2 of 4: acetylglutamate kinase (EC 2.7.2.8). Genes: argB (KSE_14890, E4N7Y5)
  N-acetyl-L-glutamate + ATP = N-acetyl-L-glutamyl 5-phosphate + ADP [RHEA:14629]
Step 3 of 4: N-acetyl-gamma-glutamyl-phosphate reductase (EC 1.2.1.38). Genes: argC (KSE_14910, E4N7Y7)
  N-acetyl-L-glutamate 5-semialdehyde + phosphate + NADP(+) = N-acetyl-L-glutamyl 5-phosphate + NADPH + H(+) [RHEA:21588]
Step 4 of 4: acetylornithine transaminase (EC 2.6.1.11). Genes: argD (KSE_14880, E4N7Y4)
  N(2)-acetyl-L-ornithine + 2-oxoglutarate = N-acetyl-L-glutamate 5-semialdehyde + L-glutamate [RHEA:18049]

Sub-pathway: carbamoyl phosphate from bicarbonate
Step 1 of 1: carbamoyl-phosphate synthase (glutamine-hydrolyzing) (EC 6.3.5.5). Genes: carA (KSE_13910, E4N7N8)
  hydrogencarbonate + L-glutamine + 2 ATP + H2O = carbamoyl phosphate + L-glutamate + 2 ADP + phosphate + 2 H(+) [RHEA:18633]
  L-glutamine + H2O = L-glutamate + NH4(+) [RHEA:15889]
Step 1 of 1: carbamoyl-phosphate synthase (glutamine-hydrolyzing) (EC 6.3.5.5); carbamoyl-phosphate synthase (ammonia) (EC 6.3.4.16). Genes: carB (KSE_13900, E4N7N7)
  hydrogencarbonate + L-glutamine + 2 ATP + H2O = carbamoyl phosphate + L-glutamate + 2 ADP + phosphate + 2 H(+) [RHEA:18633]
  hydrogencarbonate + NH4(+) + 2 ATP = carbamoyl phosphate + 2 ADP + phosphate + 2 H(+) [RHEA:18029]

Sub-pathway: L-arginine from L-ornithine and carbamoyl phosphate
Step 2 of 3: argininosuccinate synthase (EC 6.3.4.5). Genes: argG (KSE_14860, E4N7Y2)
  L-citrulline + L-aspartate + ATP = 2-(N(omega)-L-arginino)succinate + AMP + diphosphate + H(+) [RHEA:10932]
Step 3 of 3: argininosuccinate lyase (EC 4.3.2.1). Genes: argH (KSE_14850, E4N7Y1)
  2-(N(omega)-L-arginino)succinate = fumarate + L-arginine [RHEA:24020]

Not placed at a step:
Other members. Genes: argR (KSE_14870, E4N7Y3)
